One subsystem of AGORA2 Streptococcus massiliensis DSM 18628, a genome-scale metabolic model of Streptococcus massiliensis DSM 18628, version 2.01: 4 reactions and 3 genes.

reaction | equation | compartment | EC | gene rule | PMID
Acetyl-L,L-diaminopimelate aminotransferase | 2-Oxoglutarate + N6-Acetyl-LL-2,6-diaminoheptanedioate <=> N Acetyl L 2 amino 6 oxopimelate + L-glutamate | cytosol | 2.6.1.- | A3I3_RS0103330 | -
N-acetyl-L,L-diaminopimelate deacetylase irreversible | H2O + N6-Acetyl-LL-2,6-diaminoheptanedioate => LL-2,6-Diaminoheptanedioate + Acetate | cytosol | - | A3I3_RS0101915 | -
diaminopimelate decarboxylase | meso-2,6-Diaminoheptanedioate + H+ => CO2 + L-lysine | cytosol | 4.1.1.20 | A3I3_RS0100275 | -
L-2-Amino-6-oxopimelate conversion to 2,3,4,5-Tetrahydrodipicolinate (spontaneous) | L-2-Amino-6-oxopimelate => H2O + H+ + 2,3,4,5-Tetrahydrodipicolinate | cytosol | - | - | -

Genes: A3I3_RS0103330, A3I3_RS0101915, A3I3_RS0100275

Subsystem: Lysine metabolism